Exchange and demand reactions in Marinobacter nanhaiticus D15 8W
Subsystem of EMBL GEMs Marinobacter nanhaiticus D15 8W, a genome-scale metabolic model of Marinobacter nanhaiticus D15 8W. It holds 157 reactions.

Boundary reactions, extracellular space, both ways: D-Glucose; H2O; 1,4-alpha-D-glucan; 2-Dehydro-D-gluconate; H+; 2-Phosphoglycolate; L-Leucine; 3-Methylbutanoic acid; L-Alanine; Chloride; 5-Dehydro-D-gluconate; Dextrin; Starch; L-Arabinose; Acetaldehyde; Acetate; Choline; Phosphate; Ammonium; Adenine; Acetamide; L-Asparagine; D-Alanine; L-Glutamine; Glycine; L-Arginine; Cys-Gly; Maltose; Maltotriose; N-Acetyl-D-glucosamine(anhydrous)N-Acetylmuramic acid; D Arabinose; Fe3+; L-Lysine; L-Aspartate; Arsenite; Arsenate; Potassium; L-Proline; Methanol; R R 2 3 Butanediol; Butanol; Butyrate (n-C4:0); Benzoate; Calcium; Catechol; Choline sulfate; Citrate; Magnesium; Mn2+; Co2+; Zinc; Succinate; Formate; Cold adapted KDO(2)-lipid (A); Oxalate; CO2; Cytosine; Cu2+; Cu+; Cyanate; O2; L-Glutamate; Diacetyl; Decanoate (n-C10:0); Dodecanoate (n-C12:0); D-Serine; Hexadecanoate (n-C16:0); Hexadecenoate (n-C16:1); Octadecanoate (n-C18:0); Octadecenoate (n-C18:1); Tetradecanoate (n-C14:0); Ethanol; H2; Fe2+; Enterochelin; Fe-enterobactin; Formamide; D-Fructose; Sn-Glycero-3-phosphoethanolamine; Glycerophosphoglycerol; D-Galactose; D-Galactonate; D Galactarate; D-Galactarate; Reduced glutathione; D-Gluconate; D-Glucarate; D-Glucuronate; Glycine betaine; Glycolate; Glycerol; 4-Amino-4-deoxy-L-arabinose modified core oligosaccharide lipid A (G. metallireducens, variant 1); Oxidized glutathione; Hydrogen peroxide; Guanine; Hydrogen sulfide; L-Histidine; 4-Hydroxyphenylacetate; Hypoxanthine; Taurine; Isobutyrate; Indole 3 acetaldehyde; L-Isoleucine; Myo-Inositol; KDO(2)-lipid IV(A); KDO(2)-lipid (A); Laminaribiose; Laminarin (n=30 repeat units, beta -1,3 glc); D-Malate; Maltoheptaose; Maltohexaose; Maltopentaose; Maltotetraose; D-Mannose 1-phosphate; D-Mannose; L-Methionine; L Methionine S oxide; L methionine R oxide; Molybdate; Undecaprenyl diphosphate; Methanesulfonate; Nitrous oxide; Nitrite; Nitrate; Nitric oxide; Octanoate (n-C8:0); Phenylacetaldehyde; Phenylacetic acid; Propionate (n-C3:0); L-Prolinylglycine; Pyruvate; Sulfate; L-Valine; Spermidine; D-Ribose; Sulfur; Thiamin; Toluene; Trehalose; Thiosulfate; Tetradecenoate (n-C14:1); Undecaprenyl phosphate; Uracil; Xanthine; Xanthosine; Xylan (12 backbone units, 3 glcur side chain); Xylan (4 backbone units, 1 glcur side chain); Xylan (8 backbone units, 2 glcur side chain); D-Xylose.

Boundary reactions, cytosol, leaves the system: 2-Octaprenyl-6-hydroxyphenol; P-Cresol; 4-Hydroxy-benzyl alcohol; 5'-deoxyribose; Bis-molybdopterin guanine dinucleotide; Heme O; Lipoate (protein bound); Siroheme.